Organism: Citrus sinensis

Inferred computationally, by protein orthology, from the curated rice pathway; names of forms and residue numbers follow that pathway's proteins.

Steps in order:

Reaction 1: threonine ammonia-lyase
Equation: L-Thr -> 2OBUTA + NH3
Takes place in: cytosol
Catalysed by: orange1.1g048400m, threonine deaminase activity (EC 4.3.1.19)
Where:
  L-Thr = L-threonine zwitterion
  2OBUTA = 2-oxobutanoate
Leads to: step 2

Reaction 2: acetolactate synthase
Equation: 2OBUTA + PYR -> 2-aceto-2-hydroxy-butyrate + CO2
Takes place in: cytosol
Catalysed by: acetolactate synthase, acetolactate synthase activity (EC 2.2.1.6)
Where:
  PYR = pyruvate
  2-aceto-2-hydroxy-butyrate = (S)-2-acetyl-2-hydroxybutanoic acid
  acetolactate synthase = any of Homologues of ACT domain containing protein (LOC_OS11G14950.1), Homologues of thiamine pyrophosphate enzyme (LOC_OS02G30630.1), Homologues of MYB family transcription factor (LOC_OS02G34630.1), Homologues of Indole-3-pyruvic acid decarboxylase (LOC_OS07G49250.1), Homologues of CBS domain containing membrane protein (LOC_OS03G52690.1), Homologues of tartronate-semialdehyde synthase
  Homologues of ACT domain containing protein (LOC_OS11G14950.1) = any of orange1.1g011491m, orange1.1g018896m, orange1.1g013068m, orange1.1g012043m, orange1.1g047033m
  Homologues of thiamine pyrophosphate enzyme (LOC_OS02G30630.1) = any of orange1.1g048725m, orange1.1g040733m
  Homologues of MYB family transcription factor (LOC_OS02G34630.1) = any of orange1.1g010139m, orange1.1g010767m, orange1.1g007452m, orange1.1g009693m
  Homologues of Indole-3-pyruvic acid decarboxylase (LOC_OS07G49250.1) = any of orange1.1g044559m, orange1.1g007917m, orange1.1g014091m, orange1.1g009060m, orange1.1g007800m
  Homologues of CBS domain containing membrane protein (LOC_OS03G52690.1) = any of orange1.1g032497m, orange1.1g028667m, orange1.1g031190m, orange1.1g032532m
  Homologues of tartronate-semialdehyde synthase = any of orange1.1g044559m, orange1.1g007917m, orange1.1g014091m, orange1.1g009060m, orange1.1g007800m
Leads to: step 3

Reaction 3: ketol-acid reductoisomerase
Equation: 2-aceto-2-hydroxy-butyrate + NADPH + H+ -> 2,3-dihydroxy-3-methylvalerate + NADP+
Takes place in: cytosol
Catalysed by: Homologues of ketol-acid reductoisomerase (LOC_OS05G49800.1), ketol-acid reductoisomerase activity (EC 1.1.1.86)
Where:
  2,3-dihydroxy-3-methylvalerate = (2R,3R)-2,3-dihydroxy-3-methylpentanoic acid
  Homologues of ketol-acid reductoisomerase (LOC_OS05G49800.1) = any of orange1.1g014834m, orange1.1g007951m, orange1.1g012479m, orange1.1g021218m, orange1.1g021356m, orange1.1g021114m, orange1.1g013877m, orange1.1g023490m, orange1.1g007987m, orange1.1g014863m, orange1.1g021401m
Leads to: step 4

Reaction 4: dihydroxy-acid dehydratase
Equation: 2,3-dihydroxy-3-methylvalerate -> 2-keto-3-methyl-valerate + H2O
Takes place in: cytosol
Catalysed by: Homologues of dihydroxy-acid dehydratase (LOC_OS08G44530.1), dihydroxy-acid dehydratase activity (EC 4.2.1.9)
Where:
  2-keto-3-methyl-valerate = (S)-3-methyl-2-oxovaleric acid
  Homologues of dihydroxy-acid dehydratase (LOC_OS08G44530.1) = any of orange1.1g014009m, orange1.1g007192m
Leads to: step 5

Reaction 5: branched-chain amino acid aminotransferase
Equation: 2-keto-3-methyl-valerate + L-Glu -> L-Ile + 2OG
Takes place in: cytosol
Catalysed by: Homologues of aminotransferase domain containing protein (LOC_OS04G47190.1), branched-chain-amino-acid:2-oxoglutarate transaminase activity (EC 2.6.1.42)
Where:
  L-Glu = L-glutamate(1-)
  L-Ile = L-isoleucine zwitterion
  2OG = 2-oxoglutarate(2-)
  Homologues of aminotransferase domain containing protein (LOC_OS04G47190.1) = any of orange1.1g016343m, orange1.1g020264m, orange1.1g012487m, orange1.1g019527m, orange1.1g036241m, orange1.1g025084m, orange1.1g024053m, orange1.1g020003m, orange1.1g021564m, orange1.1g021518m, orange1.1g022854m, orange1.1g019986m, orange1.1g020036m, orange1.1g016272m, orange1.1g020028m, orange1.1g023788m, orange1.1g028343m, orange1.1g027646m, orange1.1g047617m, orange1.1g027144m, orange1.1g028415m, orange1.1g021543m, orange1.1g019544m, orange1.1g020258m

Participating genes (58): orange1.1g007192m, orange1.1g007452m, orange1.1g007800m, orange1.1g007917m, orange1.1g007951m, orange1.1g007987m, orange1.1g009060m, orange1.1g009693m, orange1.1g010139m, orange1.1g010767m, orange1.1g011491m, orange1.1g012043m, orange1.1g012479m, orange1.1g012487m, orange1.1g013068m, orange1.1g013877m, orange1.1g014009m, orange1.1g014091m, orange1.1g014834m, orange1.1g014863m, orange1.1g016272m, orange1.1g016343m, orange1.1g018896m, orange1.1g019527m, orange1.1g019544m, orange1.1g019986m, orange1.1g020003m, orange1.1g020028m, orange1.1g020036m, orange1.1g020258m, orange1.1g020264m, orange1.1g021114m, orange1.1g021218m, orange1.1g021356m, orange1.1g021401m, orange1.1g021518m, orange1.1g021543m, orange1.1g021564m, orange1.1g022854m, orange1.1g023490m, orange1.1g023788m, orange1.1g024053m, orange1.1g025084m, orange1.1g027144m, orange1.1g027646m, orange1.1g028343m, orange1.1g028415m, orange1.1g028667m, orange1.1g031190m, orange1.1g032497m, orange1.1g032532m, orange1.1g036241m, orange1.1g040733m, orange1.1g044559m, orange1.1g047033m, orange1.1g047617m, orange1.1g048400m, orange1.1g048725m

These steps make up the pathway: Isoleucine biosynthesis from threonine
Plant Reactome R-CSI-1119460; GO: L-isoleucine biosynthetic process (GO:1901705)

Part of: Amino acid biosynthesis